Pyrimidine metabolism in Dictyostelium purpureum
Subsystem of Path2Models BMID000000142276, a genome-scale metabolic model of Dictyostelium purpureum. It holds 62 reactions and 61 genes.
The model assigns no subsystems; reactions are grouped by the KEGG pathway of their KEGG reaction, so a group may be only a fragment of its pathway. Arrows are two-way because the pipeline did not curate directions.

- H2O + (S)-dihydroorotate ⇌ H(+) + N-carbamoyl-L-aspartate(2-) in the intracellular. (S)-dihydroorotate amidohydrolase (EC 3.5.2.3), encoded by DICPUDRAFT_31008.
- H(+) + N-carbamoyl-L-aspartate(2-) + phosphate ⇌ carbamoyl phosphate(2-) + L-aspartate(1-) in the intracellular. carbamoyl-phosphate:L-aspartate carbamoyltransferase (EC 2.1.3.2), encoded by DICPUDRAFT_31008.
- H2O + 2 ATP + L-glutamine zwitterion + bicarbonate ⇌ 2 H(+) + carbamoyl phosphate(2-) + 2 ADP + L-glutamate + phosphate in the intracellular. hydrogen-carbonate:L-glutamine amido-ligase (ADP-forming, carbamate-phosphorylating) (EC 6.3.5.5), encoded by DICPUDRAFT_31008.
- 2 H(+) + CTP(3-) + ADP + L-glutamate + phosphate ⇌ UTP (3-) + H2O + ATP + L-glutamine zwitterion in the intracellular. UTP:L-glutamine amido-ligase (ADP-forming) (EC 6.3.4.2), encoded by DICPUDRAFT_153669.
- diphosphate(3-) + A 3'-phosphopolynucleotide ⇌ UTP (3-) + A 3'-phosphopolynucleotide in the intracellular. UTP:RNA uridylyltransferase (EC 2.7.7.48, 2.7.7.52, 2.7.7.6), encoded by DICPUDRAFT_147786 or DICPUDRAFT_148388 or DICPUDRAFT_148777 or DICPUDRAFT_149604 or DICPUDRAFT_154339 or DICPUDRAFT_155135 or DICPUDRAFT_156179 or DICPUDRAFT_159076 or DICPUDRAFT_20776 or DICPUDRAFT_30399 or DICPUDRAFT_32553 or DICPUDRAFT_32831 or DICPUDRAFT_36381 or DICPUDRAFT_37036 or DICPUDRAFT_45403 or DICPUDRAFT_46649 or DICPUDRAFT_53172 or DICPUDRAFT_81424 or DICPUDRAFT_81794 or DICPUDRAFT_85770 or DICPUDRAFT_88404 or DICPUDRAFT_89838 or DICPUDRAFT_90278.
- A 3'-phosphopolynucleotide + CTP(3-) ⇌ diphosphate(3-) + A 3'-phosphopolynucleotide in the intracellular. CTP:RNA cytidylyltransferase (DNA-directed) (EC 2.7.7.48, 2.7.7.6), encoded by DICPUDRAFT_147786 or DICPUDRAFT_148388 or DICPUDRAFT_148777 or DICPUDRAFT_149604 or DICPUDRAFT_154339 or DICPUDRAFT_155135 or DICPUDRAFT_156179 or DICPUDRAFT_159076 or DICPUDRAFT_20776 or DICPUDRAFT_30399 or DICPUDRAFT_32553 or DICPUDRAFT_32831 or DICPUDRAFT_36381 or DICPUDRAFT_37036 or DICPUDRAFT_45403 or DICPUDRAFT_46649 or DICPUDRAFT_53172 or DICPUDRAFT_81424 or DICPUDRAFT_81794 or DICPUDRAFT_85770 or DICPUDRAFT_88404 or DICPUDRAFT_89838 or DICPUDRAFT_90278.
- orotate + 5-phosphoribosyl diphosphate ⇌ diphosphate(3-) + orotidine 5'-phosphate(3-) in the intracellular. Orotidine-5'-phosphate:diphosphate phospho-alpha-D-ribosyl-transferase (EC 2.4.2.10), encoded by DICPUDRAFT_29684.
- H(+) + orotidine 5'-phosphate(3-) ⇌ CO(2) + UMP(2-) in the intracellular. orotidine-5'-phosphate carboxy-lyase (UMP-forming) (EC 4.1.1.23), encoded by DICPUDRAFT_29684.
- UDP + ADP ⇌ ATP + UMP(2-) in the intracellular. ATP:UMP phosphotransferase (EC 2.7.4.14, 2.7.4.22, 2.7.4.25, 2.7.4.4), encoded by DICPUDRAFT_151373.
- uracil + 5-phosphoribosyl diphosphate ⇌ diphosphate(3-) + UMP(2-) in the intracellular. UMP:diphosphate phospho-alpha-D-ribosyltransferase (EC 2.4.2.9), encoded by DICPUDRAFT_98151.
- diphosphate(3-) + DNA ⇌ dCTP(3-) + DNA in the intracellular. Deoxycytidine triphosphate:DNA deoxynucleotidyltransferase (DNA-directed) (EC 2.7.7.7), encoded by DICPUDRAFT_153145 or DICPUDRAFT_158421 or DICPUDRAFT_28208 or DICPUDRAFT_49884 or DICPUDRAFT_76324 or DICPUDRAFT_77138 or DICPUDRAFT_81203 or DICPUDRAFT_92261 or DICPUDRAFT_94903 or DICPUDRAFT_96307 or DICPUDRAFT_97266 or DICPUDRAFT_148772.
- 2 H(+) + dCDP + UMP(2-) ⇌ uridine + dCTP(3-) in the intracellular. dCTP:uridine 5'-phosphotransferase (EC 2.7.1.48), encoded by DICPUDRAFT_157773 or DICPUDRAFT_24920.
- 2 H(+) + CMP + dCDP ⇌ cytidine + dCTP(3-) in the intracellular. dCTP:cytidine 5'-phosphotransferase (EC 2.7.1.48), encoded by DICPUDRAFT_157773 or DICPUDRAFT_24920.
- H(+) + CMP + ADP ⇌ ATP + cytidine in the intracellular. ATP:cytidine 5'-phosphotransferase (EC 2.7.1.-, 2.7.1.48, 2.7.1.76), encoded by DICPUDRAFT_157773 or DICPUDRAFT_24920.
- 2 H(+) + UDP + CMP ⇌ UTP (3-) + cytidine in the intracellular. UTP:cytidine 5'-phosphotransferase (EC 2.7.1.48), encoded by DICPUDRAFT_157773 or DICPUDRAFT_24920.
- H(+) + cytidine + GTP ⇌ H(+) + GDP(2-) + CMP in the intracellular. GTP:cytidine 5'-phosphotransferase (EC 2.7.1.-, 2.7.1.48), encoded by DICPUDRAFT_157773 or DICPUDRAFT_24920.
- H(+) + uridine + GTP ⇌ H(+) + GDP(2-) + UMP(2-) in the intracellular. GTP:uridine 5'-phosphotransferase (EC 2.7.1.48), encoded by DICPUDRAFT_157773 or DICPUDRAFT_24920.
- H(+) + ADP + UMP(2-) ⇌ uridine + ATP in the intracellular. ATP:uridine 5'-phosphotransferase (EC 2.7.1.48), encoded by DICPUDRAFT_157773 or DICPUDRAFT_24920.
- 2 H(+) + UDP + UMP(2-) ⇌ UTP (3-) + uridine in the intracellular. UTP:uridine 5'-phosphotransferase (EC 2.7.1.48), encoded by DICPUDRAFT_157773 or DICPUDRAFT_24920.
- 2 H(+) + UMP(2-) + IDP ⇌ uridine + ITP(3-) in the intracellular. ITP:uridine 5'-phosphotransferase (EC 2.7.1.48), encoded by DICPUDRAFT_157773 or DICPUDRAFT_24920.
- 2 H(+) + CMP + IDP ⇌ cytidine + ITP(3-) in the intracellular. ITP:cytidine 5'-phosphotransferase (EC 2.7.1.48), encoded by DICPUDRAFT_157773 or DICPUDRAFT_24920.
- H(+) + CMP + dADP ⇌ dATP + cytidine in the intracellular. dATP:cytidine 5'-phosphotransferase (EC 2.7.1.48), encoded by DICPUDRAFT_157773 or DICPUDRAFT_24920.
- 2 H(+) + CMP + dGDP ⇌ cytidine + dGTP(3-) in the intracellular. dGTP:cytidine 5'-phosphotransferase (EC 2.7.1.48), encoded by DICPUDRAFT_157773 or DICPUDRAFT_24920.
- 2 H(+) + dTDP + CMP ⇌ cytidine + dTTP(3-) in the intracellular. dTTP:cytidine 5'-phosphotransferase (EC 2.7.1.48), encoded by DICPUDRAFT_157773 or DICPUDRAFT_24920.
- 2 H(+) + CMP + dUDP ⇌ cytidine + dUTP(3-) in the intracellular. dUTP:cytidine 5'-phosphotransferase (EC 2.7.1.48), encoded by DICPUDRAFT_157773 or DICPUDRAFT_24920.
- H2O + CMP ⇌ cytidine + phosphate in the intracellular. Cytidine-5'-monophosphate phosphohydrolase (EC 3.1.3.1, 3.1.3.2, 3.1.3.5), encoded by DICPUDRAFT_49670.
- H(+) + H2O + cytidine ⇌ NH4(+) + uridine in the intracellular. Cytidine aminohydrolase (EC 3.5.4.5), encoded by DICPUDRAFT_153916.
- H(+) + H2O + CTP(3-) ⇌ UTP (3-) + NH4(+) in the intracellular. CTP aminohydrolase (EC 3.5.4.13), encoded by DICPUDRAFT_148089 or DICPUDRAFT_51527.
- 2 H(+) + CTP(3-) + ADP + phosphate ⇌ UTP (3-) + NH4(+) + ATP in the intracellular. UTP:ammonia ligase (ADP-forming) (EC 6.3.4.2), encoded by DICPUDRAFT_153669.
- H(+) + H2O + dCTP(3-) ⇌ NH4(+) + dUTP(3-) in the intracellular. dCTP aminohydrolase (EC 3.5.4.13, 3.5.4.14), encoded by DICPUDRAFT_148089 or DICPUDRAFT_51527.
- 2 H(+) + dUDP + UMP(2-) ⇌ uridine + dUTP(3-) in the intracellular. dUTP:uridine 5'-phosphotransferase (EC 2.7.1.48), encoded by DICPUDRAFT_157773 or DICPUDRAFT_24920.
- H2O + dUTP(3-) ⇌ H(+) + diphosphate(3-) + dUMP in the intracellular. dUTP nucleotidohydrolase (EC 3.6.1.19, 3.6.1.23), encoded by DICPUDRAFT_39209 or DICPUDRAFT_160300.
- H(+) + (6R)-5,10-methylenetetrahydrofolate + dUMP + NADPH ⇌ dTMP + NADP(+) + (6S)-5,6,7,8-tetrahydrofolate in the intracellular. 5,10-methylenetetrahydrofolate,NADPH:dUMP C-methyltransferase (EC 2.1.1.148), encoded by DICPUDRAFT_149635.
- dTDP + ADP ⇌ dTMP + ATP in the intracellular. ATP:dTMP phosphotransferase (EC 2.7.4.12, 2.7.4.9), encoded by DICPUDRAFT_97517.
- H2O + dTMP ⇌ thymidine + phosphate in the intracellular. Thymidylate 5'-phosphohydrolase (EC 3.1.3.35, 3.1.3.5), encoded by DICPUDRAFT_49670.
- H(+) + dTMP + ADP ⇌ ATP + thymidine in the intracellular. ATP:thymidine 5'-phosphotransferase (EC 2.7.1.21), encoded by DICPUDRAFT_49097.
- H(+) + thioredoxin disulfide + NADPH ⇌ thioredoxin + NADP(+) in the intracellular. NADPH:oxidized-thioredoxin oxidoreductase (EC 1.6.4.5, 1.8.1.9), encoded by DICPUDRAFT_94744.
- thioredoxin + UDP ⇌ thioredoxin disulfide + H2O + dUDP in the intracellular. 2'-Deoxyuridine 5'-diphosphate:oxidized-thioredoxin 2'-oxidoreductase (EC 1.17.4.1), encoded by DICPUDRAFT_49298 or DICPUDRAFT_56591.
- H(+) + ATP + dUDP ⇌ dUTP(3-) + ADP in the intracellular. ATP:dUDP phosphotransferase (EC 2.7.4.6), encoded by DICPUDRAFT_33096 or DICPUDRAFT_93125 or DICPUDRAFT_97095.
- dUDP + ADP ⇌ dUMP + ATP in the intracellular. ATP:dUMP phosphotransferase (EC 2.7.4.14, 2.7.4.22, 2.7.4.25, 2.7.4.4, 2.7.4.9, 2.7.4.-), encoded by DICPUDRAFT_97517.
- H(+) + dUMP + ADP ⇌ ATP + 2'-deoxyuridine in the intracellular. ATP:deoxyuridine 5'-phosphotransferase (EC 2.7.1.21, 2.7.1.76), encoded by DICPUDRAFT_49097.
- H(+) + H2O + 2'-deoxycytidine ⇌ NH4(+) + 2'-deoxyuridine in the intracellular. Deoxycytidine aminohydrolase (EC 3.5.4.14, 3.5.4.5), encoded by DICPUDRAFT_153916.
- thioredoxin + CDP ⇌ thioredoxin disulfide + H2O + dCDP in the intracellular. 2'-Deoxycytidine diphosphate:oxidized-thioredoxin 2'-oxidoreductase (EC 1.17.4.1), encoded by DICPUDRAFT_49298 or DICPUDRAFT_56591.
- H(+) + ATP + dCDP ⇌ dCTP(3-) + ADP in the intracellular. ATP:dCDP phosphotransferase (EC 2.7.4.6), encoded by DICPUDRAFT_33096 or DICPUDRAFT_93125 or DICPUDRAFT_97095.
- dCDP + ADP ⇌ dCMP(2-) + ATP in the intracellular. ATP:dCMP phosphotransferase (EC 2.7.4.14, 2.7.4.25, 2.7.4.-), encoded by DICPUDRAFT_151373.
- H2O + dCMP(2-) ⇌ 2'-deoxycytidine + phosphate in the intracellular. 2'-Deoxycytidine 5'-monophosphate phosphohydrolase (EC 3.1.3.-, 3.1.3.5), encoded by DICPUDRAFT_49670.
- H2O + dCDP ⇌ H(+) + dCMP(2-) + phosphate in the intracellular. dCDP nucleotidohydrolase (EC 3.6.1.12, 3.6.1.15, 3.6.1.19, 3.6.1.6, 3.6.1.9), encoded by DICPUDRAFT_151373.
- diphosphate(3-) + DNA ⇌ dTTP(3-) + DNA in the intracellular. deoxythymidine triphosphate:DNA deoxynucleotidyltransferase (DNA-directed) (EC 2.7.7.7), encoded by DICPUDRAFT_153145 or DICPUDRAFT_158421 or DICPUDRAFT_28208 or DICPUDRAFT_49884 or DICPUDRAFT_76324 or DICPUDRAFT_77138 or DICPUDRAFT_81203 or DICPUDRAFT_92261 or DICPUDRAFT_94903 or DICPUDRAFT_96307 or DICPUDRAFT_97266 or DICPUDRAFT_148772.
- 2 H(+) + dTDP + UMP(2-) ⇌ uridine + dTTP(3-) in the intracellular. dTTP:uridine 5'-phosphotransferase (EC 2.7.1.48), encoded by DICPUDRAFT_157773 or DICPUDRAFT_24920.
- H(+) + dTDP + ATP ⇌ dTTP(3-) + ADP in the intracellular. ATP:dTDP phosphotransferase (EC 2.7.4.6), encoded by DICPUDRAFT_33096 or DICPUDRAFT_93125 or DICPUDRAFT_97095.
- H(+) + dADP + UMP(2-) ⇌ dATP + uridine in the intracellular. dATP:uridine 5'-phosphotransferase (EC 2.7.1.48), encoded by DICPUDRAFT_157773 or DICPUDRAFT_24920.
- 2 H(+) + dGDP + UMP(2-) ⇌ uridine + dGTP(3-) in the intracellular. dGTP:uridine 5'-phosphotransferase (EC 2.7.1.48), encoded by DICPUDRAFT_157773 or DICPUDRAFT_24920.
- H2O + UMP(2-) ⇌ uridine + phosphate in the intracellular. Uridine 5'-monophosphate phosphohydrolase (EC 3.1.3.1, 3.1.3.2, 3.1.3.25, 3.1.3.31, 3.1.3.5, 3.1.4.16), encoded by DICPUDRAFT_49670.
- uridine + phosphate ⇌ uracil + alpha-D-ribose 1-phosphate(2-) in the intracellular. Uridine:phosphate alpha-D-ribosyltransferase (EC 2.4.2.2, 2.4.2.3), encoded by DICPUDRAFT_79031 or DICPUDRAFT_79737.
- H2O + pseudouridine 5'-phosphate(2-) ⇌ uracil + D-ribose 5-phosphate in the intracellular. uracil hydro-lyase (adding D-ribose 5-phosphate;pseudouridine-5'-phosphate-forming) (EC 3.2.-.-, 4.2.1.70), encoded by DICPUDRAFT_155738.
- H(+) + diphosphate(3-) + UMP(2-) ⇌ UTP (3-) + H2O in the intracellular. Uridine triphosphate pyrophosphohydrolase (EC 3.1.3.31, 3.1.4.1, 3.6.1.19, 3.6.1.23, 3.6.1.8, 3.6.1.9), encoded by DICPUDRAFT_160300.
- H(+) + UDP + ATP ⇌ UTP (3-) + ADP in the intracellular. ATP:UDP phosphotransferase (EC 2.7.4.6), encoded by DICPUDRAFT_33096 or DICPUDRAFT_93125 or DICPUDRAFT_97095.
- H2O + 5,6-dihydrouracil ⇌ H(+) + N-carbamoyl-beta-alaninate in the intracellular. 5,6-Dihydrouracil amidohydrolase (EC 3.5.2.2), encoded by DICPUDRAFT_38705.
- H(+) + CDP + ATP ⇌ CTP(3-) + ADP in the intracellular. ATP:CDP phosphotransferase (EC 2.7.4.3, 2.7.4.6), encoded by DICPUDRAFT_33096 or DICPUDRAFT_93125 or DICPUDRAFT_97095.
- CDP + ADP ⇌ ATP + CMP in the intracellular. ATP:CMP phosphotransferase (EC 2.7.4.14, 2.7.4.25, 2.7.4.3), encoded by DICPUDRAFT_151373.
- H2O + 5,6-dihydrothymine ⇌ H(+) + 3-ureido-isobutyrate in the intracellular. 5,6-Dihydrothymine amidohydrolase (EC 3.5.2.2), encoded by DICPUDRAFT_38705.
- H(+) + pseudouridine 5'-phosphate(2-) + ADP ⇌ ATP + pseudouridine in the intracellular. ATP:pseudouridine 5'-phosphotransferase (EC 2.7.1.83), encoded by DICPUDRAFT_155738.